# Protein biosynthesis > organelle machinery > translation initiation

Organism: Oryza sativa Kitaake
Source: MapMan bin assignment (PLAZA 5.0)

Protein biosynthesis > organelle machinery > translation initiation > methionyl-tRNA formyltransferase (1):
- OsKitaake01g283800

Protein biosynthesis > organelle machinery > translation initiation > initiation factor (IF-1) (9):
- OsKitaake05g156500
- OsKitaake12g069101
- OsKitaake01g354600
- OsKitaake07g262100
- OsKitaake01g286333
- OsKitaake03g268500
- OsKitaake01g354280
- OsKitaakeM050503
- OsKitaake07g128250

Protein biosynthesis > organelle machinery > translation initiation > initiation factor (IF-2) (2):
- OsKitaake05g273100
- OsKitaake09g164600

Protein biosynthesis > organelle machinery > translation initiation > initiation factor (IF-3) (2):
OsKitaake02g365500 OsKitaake02g001100

Identifier: 17.7.3
Parent bin: Protein biosynthesis > organelle machinery
Child terms with annotated genes: Protein biosynthesis > organelle machinery > translation initiation > methionyl-tRNA formyltransferase (1); Protein biosynthesis > organelle machinery > translation initiation > initiation factor (IF-1) (9); Protein biosynthesis > organelle machinery > translation initiation > initiation factor (IF-2) (2); Protein biosynthesis > organelle machinery > translation initiation > initiation factor (IF-3) (2)
